MapMan bin: Protein homeostasis > protein quality control > smallHsp holdase chaperone activities > class-P protein
Species: Tripterygium wilfordii
Database: MapMan bin assignment (PLAZA 5.0)
Identifier: 19.1.8.11
Parent bin: Protein homeostasis > protein quality control > smallHsp holdase chaperone activities

Genes assigned to this bin (1):
- TWI39G0534
